Organism: Trochodendron aralioides
Source: MapMan bin assignment (PLAZA 5.0)

Genes assigned to this bin (1):
- TAR375G0934

MapMan bin: External stimuli response > carbon dioxide > sensing and signalling > bicarbonate signal transducer (RHC1)
Identifier: 26.2.1.1
Parent bin: External stimuli response > carbon dioxide > sensing and signalling
